A KEGG organism pathway
Organism: Corynebacterium qintianiae (Prokaryotes > Bacteria > Actinomycetota > Corynebacterium)
The steps and any description are KEGG's general ones. This genome's genes are matched to them by orthology.

## Reaction sequence 1 (genes listed for only part of it)
(1) Pyruvate => (R)-2-Methylmalate. Reaction R07399. No gene is listed for this step.
(2) (R)-2-Methylmalate <=> 2-Methylmaleate. (R)-2-Methylmalate <=> 2-Methylmaleate + H2O (R03896, EC 4.2.1.35). Catalysed by 3-isopropylmalate/(R)-2-methylmalate dehydratase large subunit: leuC (G7Y29_04815); 3-isopropylmalate/(R)-2-methylmalate dehydratase small subunit: leuD (G7Y29_04820).
(3) 2-Methylmaleate <=> D-erythro-3-Methylmalate. 2-Methylmaleate + H2O <=> D-erythro-3-Methylmalate (R03898, EC 4.2.1.35). Catalysed by 3-isopropylmalate/(R)-2-methylmalate dehydratase large subunit: leuC; 3-isopropylmalate/(R)-2-methylmalate dehydratase small subunit: leuD.
(4) D-erythro-3-Methylmalate <=> 2-Oxobutanoate. 2-Oxobutanoate + CO2 + NADH + H+ <=> D-erythro-3-Methylmalate + NAD+ (R00994, EC 1.1.1.85). Catalysed by 3-isopropylmalate dehydrogenase: G7Y29_04640.

## Further reactions
* Pyruvate => (S)-2-Acetolactate. (S)-2-Acetolactate + CO2 <=> 2 Pyruvate (R00226, EC 2.2.1.6). Catalysed by acetolactate synthase I/II/III large subunit: G7Y29_04555; acetolactate synthase I/III small subunit: ilvN (G7Y29_04560).

The pathway described above: C5-Branched dibasic acid metabolism - Corynebacterium qintianiae
KEGG pathway cqn00660
Class: Metabolism > Carbohydrate metabolism
